Pathway: Teichoic acid biosynthesis - Roseburia intestinalis XB6B4
KEGG pathway rix00552
Organism: Roseburia intestinalis XB6B4 (Prokaryotes > Bacteria > Clostridia > Roseburia)
The steps and any description are KEGG's general ones. This genome's genes are matched to them by orthology.
Class: Metabolism > Glycan biosynthesis and metabolism

## Reactions
* CDP-choline + (FucNAc4N)1 (GalNAc)2 (Glc)1 (Rib-ol)1 (P)1 (PP-Und)1 => (Cho)1 (FucNAc4N)1 (GalNAc)2 (Glc)1 (Rib-ol)1 (P)2 (PP-Und)1. CDP-choline + G13199 <=> CMP + G13200 (R12821, EC 2.7.8.-). Catalysed by lipopolysaccharide cholinephosphotransferase: RO1_19840, RO1_19860, RO1_19950, RO1_19990, RO1_20000.
* di-trans,poly-cis-Undecaprenyl diphosphate => di-trans,poly-cis-Undecaprenyl phosphate. di-trans,poly-cis-Undecaprenyl diphosphate + H2O <=> di-trans,poly-cis-Undecaprenyl phosphate + Orthophosphate (R05627, EC 3.6.1.27). Catalysed by undecaprenyl-diphosphatase: RO1_14220, RO1_14930.
* N-Acetyl-alpha-D-glucosaminyl-diphospho-ditrans,octacis-undecaprenol + UDP-N-acetyl-D-mannosamine => N-Acetyl-beta-D-mannosaminyl-(1->4)-N-acetyl-alpha-D-glucosaminyl-diphospho-ditrans,octacis-undecaprenol. UDP-N-acetyl-D-mannosamine + N-Acetyl-alpha-D-glucosaminyl-diphospho-ditrans,octacis-undecaprenol <=> N-Acetyl-beta-D-mannosaminyl-(1->4)-N-acetyl-alpha-D-glucosaminyl-diphospho-ditrans,octacis-undecaprenol + UDP (R06129, EC 2.4.1.187). Catalysed by N-acetylglucosaminyldiphosphoundecaprenol N-acetyl-beta-D-mannosaminyltransferase: RO1_20890.
* CDP-ribitol + Und-PP-GlcNAc-ManNAc-GroP-RboP => PolyRboP-WTA. n CDP-ribitol + Und-PP-GlcNAc-ManNAc-GroP-RboP <=> n CMP + PolyRboP-WTA (R12865, EC 2.7.8.47). Catalysed by CDP-ribitol ribitolphosphotransferase / teichoic acid ribitol-phosphate polymerase: RO1_35060.
* (GlcNAc)1 (Gro)2 (ManNAc)1 (P)2 (PP-Und)1 + CDP-ribitol => (GlcNAc)1 (Gro)2 (ManNAc)1 (Rib-ol)1 (*)1 (P)3 (PP-Und)1. n CDP-ribitol + G13172 <=> n CMP + G13173 (R12869, EC 2.7.8.14). Catalysed by CDP-ribitol ribitolphosphotransferase / teichoic acid ribitol-phosphate polymerase: RO1_35060.
* UDP-D-glucose + 1,2-Diacyl-sn-glycerol => beta-Glc-DAG. UDP-D-glucose + 1,2-Diacyl-sn-glycerol <=> UDP + beta-Glc-DAG (R12898, EC 2.4.1.315). Catalysed by processive 1,2-diacylglycerol beta-glucosyltransferase: RO1_38260.
* UDP-D-glucose + beta-Glc-DAG => Glc2-DAG. UDP-D-glucose + beta-Glc-DAG <=> UDP + Glc2-DAG (R12899, EC 2.4.1.315). Catalysed by processive 1,2-diacylglycerol beta-glucosyltransferase: RO1_38260.

## Other genes on the map
* RO1_21050: cell envelope-related function transcriptional attenuator common domain [K01005; EC 2.7.8.-]
* RO1_31820: cell envelope-related function transcriptional attenuator common domain [K01005; EC 2.7.8.-]
